EMBL GEMs Clostridium gasigenes DSM 12272, a genome-scale metabolic model of Clostridium gasigenes DSM 12272: subsystems with one or two reactions
The model file names no subsystems; reactions are grouped by the subsystem or pathway that their identifiers have in BiGG, VMH, KEGG or MetaCyc, so a group may be only a fragment of its pathway.

1. 3 Hydroxyacyl ACPCoA Transacylase
   (R)-3-Hydroxydecanoyl-[acyl-carrier protein] + CoA <-> Acyl carrier protein + (R)-Hydroxydecanoyl-CoA  (cytosol)
2. 3R  3 Hydroxyacyl CoANADP oxidoreductase, EC 1.1.1.36
   3-Oxodecanoyl-CoA + H+ + NADPH <-> NADP+ + (R)-Hydroxydecanoyl-CoA  (cytosol)
Subsystem: PHAs Metabolism

1. 3-oxoadipate CoA-transferase, EC 2.8.3.6
   Succinyl-CoA + 3-Oxoadipate -> 3-Oxoadipyl-CoA + Succinate  (cytosol)
Subsystem: Aromatic Compounds Degradation, B Ketoadipate pathway

1. 3-oxoadipyl-CoA thiolase, EC 2.3.1.174
   CoA + 3-Oxoadipyl-CoA -> Acetyl-CoA + Succinyl-CoA  (cytosol)
   Genes: WP_089968320.1
Subsystem: Benzoate degradation

1. Acyl-CoA dehydrogenase (butanoyl-CoA), EC 1.3.99.2
   Crotonoyl-CoA + H+ + NADH -> Butanoyl-CoA + NAD+  (cytosol)
   Genes: J1C67_RS04160 [WP_089969407_1] or WP_089973410.1
2. Acyl-CoA dehydrogenase (hexanoyl-CoA), EC 1.3.1.44
   H+ + Trans-Hex-2-enoyl-CoA + NADH -> Hexanoyl-CoA (n-C6:0CoA) + NAD+  (cytosol)
   Genes: J1C67_RS04160 [WP_089969407_1] or WP_089973410.1
Subsystem: Fatty Acid Degradation

1. [acyl-carrier-protein] phosphodiesterase, EC 3.1.4.14
   Acyl carrier protein + H2O -> Apoprotein + H+ + Pantetheine 4'-phosphate  (cytosol)
   Genes: WP_089967120.1 or WP_089973729.1
Subsystem: Vitamins & Cofactor Biosynthesis

1. Phosphoribosylaminoimidazole carboxylase, EC 4.1.1.21
   5-amino-1-(5-phospho-D-ribosyl)imidazole + CO2 <-> 5-amino-1-(5-phospho-D-ribosyl)imidazole-4-carboxylate + H+  (cytosol)
   Genes: WP_089972601.1
Subsystem: IMP Biosynthesis

1. D-alanine transaminase, EC 2.6.1.21
   2-Oxoglutarate + D-Alanine <-> D-Glutamate + Pyruvate  (cytosol)
Subsystem: Stickland Reaction

1. L-arginine transport via ABC system, EC 3.6.3.21
   ATP [cytosol] + H2O [cytosol] + L-Arginine [extracellular space] -> ADP [cytosol] + L-Arginine [cytosol] + H+ [cytosol] + Phosphate [cytosol]
   Genes: J1C67_RS08730 [WP_089966843_1] and WP_089966922.1 and WP_089972512.1
2. L-threonine transport via ABC system
   ATP [cytosol] + H2O [cytosol] + L-Threonine [extracellular space] -> ADP [cytosol] + H+ [cytosol] + Phosphate [cytosol] + L-Threonine [cytosol]
   Genes: WP_089964811.1 and WP_089964813.1 and WP_089964815.1 and J1C67_RS11620 [WP_089964817_1] and WP_089964819.1
Subsystem: ATP-driven transport

1. Arginase, EC 3.5.3.1
   L-Arginine + H2O -> Ornithine + Urea  (cytosol)
   Genes: WP_089970820.1
Subsystem: Urea cycle/amino group metabolism

1. Biotin synthase, EC 2.8.1.6
   Dethiobiotin + 2 Sulfur -> Biotin + H+ + Hydrogen sulfide  (cytosol)
   Genes: WP_089973047.1
Subsystem: Coenzymes and prosthetic groups

1. Cellobiose phosphorylase, EC 2.4.1.20
   Phosphate + Cellobiose <-> D-Glucose 1-phosphate + D-Glucose  (cytosol)
   Genes: WP_089966625.1
Subsystem: Cellulose Metabolism

1. Cyanophycinase
   2 H2O + Cyanophycin (multi-Larginyl-poli [L--aspartic acid]) polimer (n+2) -> L-Arginine + L-Aspartate + Cyanophycin (multi-Larginyl-poli [L--aspartic acid]) polimer (n)  (cytosol)
   Genes: WP_089973283.1
2. Cyanophycin sinthetase
   L-Arginine + L-Aspartate + 2 ATP + Cyanophycin (multi-Larginyl-poli [L--aspartic acid]) polimer (n) -> 2 ADP + 2 H+ + 2 Phosphate + Cyanophycin (multi-Larginyl-poli [L--aspartic acid]) polimer (n+2)  (cytosol)
   Genes: WP_089973259.1
Subsystem: cyanophycin metabolism

1. Dihydroneopterin aldolase
   Dihydroneopterin -> Glycolaldehyde + 2 Amino 4 hydroxy 6 hydroxymethyl 7 8 dihydropteridine  (cytosol)
   Genes: WP_089965237.1
2. Dihydropteroate synthase
   4-Aminobenzoate + 2 Amino 4 hydroxy 6 hydroxymethyl 7 8 dihydropteridine -> Dihydropteroate + H2O  (cytosol)
   Genes: WP_089965235.1
Subsystem: Folate biosynthesis

1. GTP cyclohydrolase II
   GTP + 3 H2O -> Formate + 2 H+ + Diphosphate + 2 5 Diamino 6 hydroxy 4 5 phosphoribosylamino pyrimidine  (cytosol)
   Genes: WP_089968678.1
2. Diaminohydroxyphosphoribosylaminopyrimidine deaminase
   H+ + H2O + 2 5 Diamino 6 hydroxy 4 5 phosphoribosylamino pyrimidine -> 5-Amino-6-(5'-phosphoribosylamino)uracil + Ammonium  (cytosol)
   Genes: WP_089968669.1
Subsystem: Riboflavin metabolism

1. Glycerate kinase, EC 2.7.1.31
   ATP + (R)-Glycerate -> 3-Phospho-D-glycerate + ADP + H+  (cytosol)
   Genes: WP_089971574.1
Subsystem: Glyoxylate Metabolism

1. Glycogen hydrolysis by samylases
   1124 H2O + Glycogen (n=1500 repeat units) (glc alpha 1,4/6 glc) -> 750 D-Glucose + 375 Maltose  (extracellular space)
   Genes: WP_089967476.1
Subsystem: Glycogen Metabolism

1. Glycolate oxidase, EC 1.1.3.15
   Glycolate + O2 -> Glyoxylate + Hydrogen peroxide  (cytosol)
   Genes: WP_089973459.1
Subsystem: Glyoxylate and dicarboxylate metabolism

1. Glyoxalase I; Ni-dependent, EC 4.4.1.5
   (R)-S-Lactoylglutathione <-> Reduced glutathione + Methylglyoxal  (cytosol)
   Genes: gloA [WP_089967022_1]
Subsystem: Calvin cycle/Pentose phosphate pathway

1. Glutathione peridoxase, EC 1.11.1.9
   2 Reduced glutathione + Hydrogen peroxide -> Oxidized glutathione + 2 H2O  (cytosol)
   Genes: WP_089966933.1
Subsystem: Glutathione metabolism

1. Hydroxylamine reductase, EC 1.7.99.1
   2 H+ + NADH + Hydroxylamine -> H2O + NAD+ + Ammonium  (cytosol)
   Genes: WP_089965031.1 or WP_089971111.1
Subsystem: Nitrite metabolism

1. Mehler reaction, EC 1.6.3.2
   H+ + NADPH + 0.5 O2 -> H2O + NADP+  (cytosol)
   Genes: WP_089965102.1 or WP_089967520.1
Subsystem: Photosynthesis

1. Methylmalonate-semialdehyde dehydrogenase (propanol), EC 1.2.1.87
   CoA + NAD+ + Propanal <-> H+ + NADH + Propanoyl-CoA  (cytosol)
   Genes: J1C67_RS05805 [WP_089969691_1]
Subsystem: 1 2 Propanediol Catabolism

1. NADH dehydrogenase  Menaquinone 7  no proton
   H+ + NADH + Menaquinone 7 -> NAD+ + Menaquinol 7  (cytosol)
   Genes: J1C67_RS03695 [WP_089973203_1]
2. Nitrate reductase
   2 H+ [cytosol] + Nitrate [cytosol] + Menaquinol 7 [cytosol] -> H2O [cytosol] + Nitrite [cytosol] + 2 H+ [extracellular space] + Menaquinone 7 [cytosol]
Subsystem: Membrane bioenergetics

1. NAPRTase, EC 2.4.2.11
   H+ + Nicotinate + 5-Phospho-alpha-D-ribose 1-diphosphate -> Nicotinate D-ribonucleotide + Diphosphate  (cytosol)
   Genes: WP_089966048.1
Subsystem: Nicotinate and nicotinamide metabolism

1. Nucleoside diphosphate kinase  ATPIDP, EC 2.7.4.6
   ATP + IDP -> ADP + ITP  (cytosol)
   Genes: WP_089970786.1
Subsystem: Purine metabolism

1. Ammomnium proton dissociation
   H+ + Ammonia <-> Ammonium  (cytosol)
   Genes: none (spontaneous)
Subsystem: Other

1. Nucleoside-triphosphatase (ATP), EC 3.6.4.9
   ATP + H2O -> ADP + H+ + Phosphate  (cytosol)
   Genes: WP_089967581.1 or WP_089967919.1 or dnaK [WP_089970696_1]
2. ATP maintenance requirement, EC 3.6.1.15, 3.6.1.3, 3.6.1.5
   ATP + H2O -> ADP + H+ + Phosphate  (cytosol)
   Genes: none (spontaneous)
Subsystem: Biomass and maintenance functions

1. Nitrite Reductase (hydroxylamine forming)
   5 H+ + Nitrite + 2 Ferredoxin (reduced form 4:2) -> H2O + 2 Ferredoxin (oxidized form 4:2) + Hydroxylamine  (cytosol)
   Genes: asrA [WP_089971580_1] and asrB [WP_089971583_1] and asrC [WP_089971586_1]
Subsystem: Nitrate Reduction Pathway

1. Peroxidase (multiple substrates), EC 1.11.1.7
   Hydrogen peroxide + Methanol -> Formaldehyde + 2 H2O  (cytosol)
   Genes: WP_089973666.1
Subsystem: Redox Metabolism

1. D sorbitol transport in via proton symport
   H+ [extracellular space] + D-Sorbitol [extracellular space] -> H+ [cytosol] + D-Sorbitol [cytosol]
Subsystem: Secondary transporters

1. Succinyl-coA reductase (NADPH), EC 1.2.1.76
   H+ + NADPH + Succinyl-CoA <-> CoA + NADP+ + Succinic semialdehyde  (cytosol)
   Genes: WP_089965299.1
Subsystem: Oxidoreduction of electron transfer metabolites

1. Hydrogen peroxide reductase (thioredoxin), EC 1.11.1.16
   Hydrogen peroxide + Reduced thioredoxin -> 2 H2O + Oxidized thioredoxin  (cytosol)
   Genes: J1C67_RS07180 [WP_089967563_1] and WP_089972536.1
Subsystem: Cofactor and Prosthetic Group Metabolism

1. Thiaminase, EC 3.5.99.2
   H2O + Thiamin -> 4-Amino-5-hydroxymethyl-2-methylpyrimidine + 4-Methyl-5-(2-hydroxyethyl)-thiazole + H+  (cytosol)
   Genes: WP_089966141.1
Subsystem: Thiamine metabolism

1. Tryptophan transaminase, EC 2.6.1.27
   2-Oxoglutarate + L-Tryptophan <-> L-Glutamate + Indolepyruvate  (cytosol)
   Genes: WP_089965314.1 or WP_089968235.1 or WP_089971055.1
Subsystem: Tryptophan metabolism

1. UDP-N-acetyl-D-glucosamine 2-epimerase (Hydrolysis), EC 5.1.3.7
   H2O + UDP-N-acetyl-D-glucosamine -> N-Acetyl-D-mannosamine + H+ + UDP  (cytosol)
   Genes: WP_089968926.1 or WP_089970131.1 or WP_089970491.1
Subsystem: Aminosugar metabolism